MapMan bin: Nutrient uptake > metal homeostasis > copper > regulation > copper homeostasis regulator (SPL7)
Species: Cardamine hirsuta
Database: MapMan bin assignment (PLAZA 5.0)
Identifier: 25.4.3.1.1
Parent bin: Nutrient uptake > metal homeostasis > copper > regulation

Genes assigned to this bin (1):
- CARHR194170
